A KEGG organism pathway
Organism: Mya arenaria (softshell) (Eukaryotes > Animals > other Protostomes > Mollusks)
The steps and any description are KEGG's general ones. This genome's genes are matched to them by orthology.
Only part of this genome's gene assignments is listed here.

Genes
* 128227773: ceramide glucosyltransferase-like isoform X1 [K00720; EC 2.4.1.80]
* 128231207: ceramide glucosyltransferase-B-like [K00720; EC 2.4.1.80]
* 128213018: lysosomal acid glucosylceramidase-like [K01201; EC 3.2.1.45]
* 128215436: putative glucosylceramidase 2 [K01201; EC 3.2.1.45]
* 128232726: lysosomal acid glucosylceramidase-like [K01201; EC 3.2.1.45]
* 128216707: histidine ammonia-lyase [K01745; EC 4.3.1.3]
* 128234934: serine/threonine-protein phosphatase 2A regulatory subunit A [K03456]
* 128211569: serine/threonine-protein phosphatase 2A 55 kDa regulatory subunit B alpha isoform-like isoform X1 [K04354]
* 128211667: serine/threonine-protein phosphatase 2A 55 kDa regulatory subunit B alpha isoform-like isoform X1 [K04354]
* 128213226: serine/threonine-protein phosphatase 2A catalytic subunit [K04382; EC 3.1.3.16]
* 128243625: caspase 14 [K04401; EC 3.4.22.-]
* 128242270: 3-dehydrosphinganine reductase [K04708; EC 1.1.1.102]
* 128205761: uncharacterized protein LOC128205761 [K06087]
* 128219704: collagen alpha-2(IV) chain-like isoform X1 [K06237]
* 128219706: collagen alpha-1(IV) chain-like isoform X1 [K06237]
* 128213970: laminin subunit alpha-like [K06240]
* 128223592: plasma kallikrein-like [K08664; EC 3.4.21.-]
* 128224945: solute carrier family 27 (fatty acid transporter), member 1/4 [K08745; EC 6.2.1.-]
* 128208426: serine/threonine-protein phosphatase 2A regulatory subunit B'' subunit gamma-like isoform X1 [K11583]
* 128207966: LOW QUALITY PROTEIN: serine/threonine-protein phosphatase 2A 56 kDa regulatory subunit alpha isoform-like [K11584]
* 128229079: non-lysosomal glucosylceramidase [K17108; EC 3.2.1.45]
* 128238875: polyunsaturated fatty acid 5-lipoxygenase-like [K18684; EC 4.2.1.152, 5.4.4.7]
* 128202753: kazrin [K28344]

This pathway is Cornified envelope formation - Mya arenaria (softshell).
KEGG pathway maea04382
Class: Organismal Systems > Development and regeneration
